UMP biosynthesis via de novo pathway in Nautilia profundicola AmH

Class: Pyrimidine metabolism. Proteins placed by automatic annotation (unreviewed entries).

Sub-pathway: (S)-dihydroorotate from bicarbonate
Step 1 of 3: carbamoyl-phosphate synthase (glutamine-hydrolyzing) (EC 6.3.5.5); glutaminase (EC 3.5.1.2). Genes: carA (NAMH_0151, B9L7I0)
  hydrogencarbonate + L-glutamine + 2 ATP + H2O = carbamoyl phosphate + L-glutamate + 2 ADP + phosphate + 2 H(+) [RHEA:18633]
  L-glutamine + H2O = L-glutamate + NH4(+) [RHEA:15889]
Step 1 of 3: carbamoyl-phosphate synthase (glutamine-hydrolyzing) (EC 6.3.5.5); carbamoyl-phosphate synthase (ammonia) (EC 6.3.4.16). Genes: carB (NAMH_0156, B9L7I5)
  hydrogencarbonate + L-glutamine + 2 ATP + H2O = carbamoyl phosphate + L-glutamate + 2 ADP + phosphate + 2 H(+) [RHEA:18633]
  hydrogencarbonate + NH4(+) + 2 ATP = carbamoyl phosphate + 2 ADP + phosphate + 2 H(+) [RHEA:18029]
Step 2 of 3: aspartate carbamoyltransferase (EC 2.1.3.2). Genes: pyrB (NAMH_0504, B9L8G4)
  carbamoyl phosphate + L-aspartate = N-carbamoyl-L-aspartate + phosphate + H(+) [RHEA:20013]
Step 3 of 3: dihydroorotase (EC 3.5.2.3). Genes: pyrC (NAMH_1786, B9L714)
  (S)-dihydroorotate + H2O = N-carbamoyl-L-aspartate + H(+) [RHEA:24296]

Sub-pathway: UMP from orotate
Step 1 of 2: orotate phosphoribosyltransferase (EC 2.4.2.10). Genes: pyrE (NAMH_0067, B9L7A1)
  orotidine 5'-phosphate + diphosphate = orotate + 5-phospho-alpha-D-ribose 1-diphosphate [RHEA:10380]
